Starch and sucrose metabolism - Defluviicoccus vanus
KEGG pathway dvn00500
Organism: Defluviicoccus vanus (Prokaryotes > Bacteria > Alphaproteobacteria > Defluviicoccus)
The steps and any description are KEGG's general ones. This genome's genes are matched to them by orthology.
Class: Metabolism > Carbohydrate metabolism

Trehalose biosynthesis, D-glucose-1P => trehalose (module M00565, complete in this genome):
(1) D-Glucose 1-phosphate => ADP-glucose. ATP + D-Glucose 1-phosphate <=> Diphosphate + ADP-glucose (R00948, EC 2.7.7.27). Catalysed by glucose-1-phosphate adenylyltransferase: glgC (HQ394_02705), glgC (HQ394_07390).
(2) ADP-glucose => Amylose. ADP-glucose + Amylose <=> ADP + Amylose (R02421, EC 2.4.1.21). Catalysed by starch synthase: HQ394_07780, glgA (HQ394_09160).
(3) Amylose <=> Starch (R02110, EC 2.4.1.18). Catalysed by 1,4-alpha-glucan branching enzyme: HQ394_03135, glgB (HQ394_17675), glgB (HQ394_18470); 1,4-alpha-glucan branching enzyme: HQ394_15695.
(4) Starch => Maltodextrin. Starch + n H2O <=> (n+1) Maltodextrin (R11261, EC 3.2.1.68). Catalysed by isoamylase: glgX (HQ394_07800), glgX (HQ394_08285).
(5) Maltodextrin <=> 1-alpha-D-[(1->4)-alpha-D-Glucosyl](n-1)-alpha-D-glucopyranoside (R01824, EC 5.4.99.15). Catalysed by (1->4)-alpha-D-glucan 1-alpha-D-glucosylmutase: treY (HQ394_08270).
(6) 1-alpha-D-[(1->4)-alpha-D-Glucosyl](n-1)-alpha-D-glucopyranoside => alpha,alpha-Trehalose. 1-alpha-D-[(1->4)-alpha-D-Glucosyl](n-1)-alpha-D-glucopyranoside + H2O <=> alpha,alpha-Trehalose + Maltodextrin (R11256, EC 3.2.1.141). Catalysed by maltooligosyltrehalose trehalohydrolase: treZ (HQ394_07400).

Glycogen degradation, glycogen => glucose-6P (module M00855, partly present):
(1) Starch => D-Glucose 1-phosphate. Starch + Orthophosphate <=> Amylose + D-Glucose 1-phosphate (R02111, EC 2.4.1.1). Catalysed by glycogen phosphorylase: HQ394_07775; 4-alpha-glucanotransferase: HQ394_07785.
(2) D-Glucose 1-phosphate <=> D-Glucose 6-phosphate (R08639, EC 5.4.2.2). Catalysed by phosphoglucomutase: HQ394_01115.

Further reactions:
D-Glucose 1-phosphate => UDP-glucose. UTP + D-Glucose 1-phosphate <=> Diphosphate + UDP-glucose (R00289, EC 2.7.7.9). Catalysed by UTP--glucose-1-phosphate uridylyltransferase: galU (HQ394_01095).
D-Glucose => D-Glucose 6-phosphate. ATP + D-Glucose <=> ADP + D-Glucose 6-phosphate (R00299, EC 2.7.1.2). Catalysed by glucokinase: HQ394_07575.
D-Glucose 6-phosphate <=> D-Fructose 6-phosphate (R00771, EC 5.3.1.9). Catalysed by glucose-6-phosphate isomerase: pgi (HQ394_15090).
D-Glucose 1-phosphate + ADP-glucose => alpha-Maltose 1-phosphate. ADP-glucose + D-Glucose 1-phosphate <=> ADP + alpha-Maltose 1-phosphate (R11530, EC 2.4.1.342). Catalysed by alpha-maltose-1-phosphate synthase: glgA (HQ394_07830).
alpha-Maltose 1-phosphate => Amylose. alpha-Maltose 1-phosphate + Amylose(n) <=> Orthophosphate + Amylose(n+2) (R09994, EC 2.4.99.16). Catalysed by starch synthase (maltosyl-transferring): HQ394_07820, HQ394_07825.
Cellulose => Cellodextrin. Cellulose + H2O <=> Cellulose + Cellodextrin (R11307, EC 3.2.1.4). Catalysed by endoglucanase: HQ394_07335.
Cellodextrin <=> Cellobiose (R11308, EC 3.2.1.4). Catalysed by endoglucanase: HQ394_07335.
Starch <=> Dextrin + Maltose (R02112, EC 3.2.1.1). Catalysed by alpha-amylase: HQ394_03110.
Maltose => D-Glucose. Maltose + H2O <=> 2 D-Glucose (R00028, EC 3.2.1.20). Catalysed by alpha-glucosidase: HQ394_02605, HQ394_18695.
Maltose => D-Glucose + Amylose. Amylose + n D-Glucose <=> n Maltose (R05196, EC 2.4.1.25). Catalysed by 4-alpha-glucanotransferase: HQ394_07785.
Maltodextrin => Maltose. Maltodextrin + H2O <=> Maltose (R11262, EC 3.2.1.1). Catalysed by alpha-amylase: HQ394_03110.
Sucrose => D-Glucose + D-Fructose. Sucrose + H2O <=> D-Fructose + D-Glucose (R00801, EC 3.2.1.20). Catalysed by alpha-glucosidase: HQ394_02605, HQ394_18695.
D-Fructose => D-Fructose 6-phosphate. ATP + D-Fructose <=> ADP + D-Fructose 6-phosphate (R00760, EC 2.7.1.4). Catalysed by fructokinase: HQ394_05175.

Modules complete in this genome:
Trehalose biosynthesis, D-glucose-1P => trehalose (M00565)
Glycogen biosynthesis, glucose-1P => glycogen/starch (M00854)
